A KEGG organism pathway
Organism: Neisseria dumasiana (Prokaryotes > Bacteria > Betaproteobacteria > Neisseria)
Genes are placed on KEGG's reference pathway by orthology. The organism may not use every step.

[Reactions]
- 2-Hydroxy-2,4-pentadienoate => 4-Hydroxy-2-oxopentanoate. 2-Hydroxy-2,4-pentadienoate + H2O <=> 4-Hydroxy-2-oxopentanoate (R02601, EC 4.2.1.80). Catalysed by 2-oxopent-4-enoate/cis-2-oxohex-4-enoate hydratase: dmpE (LVJ88_00610).
- 4-Hydroxy-2-oxopentanoate => Pyruvate + Acetaldehyde. Acetaldehyde + Pyruvate <=> 4-Hydroxy-2-oxopentanoate (R00750, EC 4.1.3.39). Catalysed by 4-hydroxy-2-oxovalerate/4-hydroxy-2-oxohexanoate aldolase: dmpG (LVJ88_00580).
- Acetaldehyde => Acetyl-CoA. Acetaldehyde + CoA + NAD+ <=> Acetyl-CoA + NADH + H+ (R00228, EC 1.2.1.10). Catalysed by acetaldehyde/propanal dehydrogenase: LVJ88_00575.
- 2-Hydroxymuconate <=> gamma-Oxalocrotonate (R03966, EC 5.3.2.6). Catalysed by 4-oxalocrotonate tautomerase: LVJ88_00590.
- gamma-Oxalocrotonate => 2-Hydroxy-2,4-pentadienoate. gamma-Oxalocrotonate <=> 2-Hydroxy-2,4-pentadienoate + CO2 (R02602, EC 4.1.1.77). Catalysed by 2-oxo-3-hexenedioate decarboxylase: dmpH (LVJ88_00585).

The pathway described above: Dioxin degradation - Neisseria dumasiana
KEGG pathway ndu00621
Class: Metabolism > Xenobiotics biodegradation and metabolism
